Glycerol degradation via glycerol kinase pathway in Melampsora larici-populina 98AG31

Class: Polyol metabolism. Proteins placed by automatic annotation (unreviewed entries).

Other members. Genes: MELLADRAFT_116176 (F4RIJ9)
